Organism: Homo sapiens

Components:
1. P2RY10 (Putative P2Y purinoceptor 10, UniProt O00398)
2. TTI1 (TELO2-interacting protein 1 homolog, UniProt O43156)
3. CCDC42 (Coiled-coil domain-containing protein 42, UniProt Q96M95)

hu.MAP: huMAP3_00259.1
Evidence: machine learning method evidence used in automatic assertion (ECO:0008004)

Complex: Predicted complex CCDC42-P2RY10-TTI1
Complex Portal accession: CPX-21508